Pathway: Cyanoamino acid metabolism - Pseudoalteromonas issachenkonii
KEGG pathway pia00460
Organism: Pseudoalteromonas issachenkonii (Prokaryotes > Bacteria > other Gammaproteobacteria > Pseudoalteromonas)
Genes are placed on KEGG's reference pathway by orthology. The organism may not use every step.
Only part of this genome's gene assignments is listed here.
Class: Metabolism > Metabolism of other amino acids

## Reactions
  L-Aspartate => L-Asparagine. ATP + L-Aspartate + Ammonia <=> AMP + Diphosphate + L-Asparagine (R00483, EC 6.3.1.1). Catalysed by aspartate--ammonia ligase: PI2015_2783.
  L-Asparagine => L-Aspartate. L-Asparagine + H2O <=> L-Aspartate + Ammonia (R00485, EC 3.5.1.1). Catalysed by L-asparaginase / beta-aspartyl-peptidase: PI2015_1818.
  3-Cyano-L-alanine => gamma-Glutamyl-beta-cyanoalanine. 3-Cyano-L-alanine + L-Glutamate <=> gamma-Glutamyl-beta-cyanoalanine + H2O (R03970, EC 2.3.2.2). Catalysed by gamma-glutamyltranspeptidase / glutathione hydrolase: PI2015_1494, PI2015_2104.
  3-Aminopropiononitrile => gamma-Glutamyl-beta-aminopropiononitrile. 3-Aminopropiononitrile + L-Glutamate <=> gamma-Glutamyl-beta-aminopropiononitrile + H2O (R03971, EC 2.3.2.2). Catalysed by gamma-glutamyltranspeptidase / glutathione hydrolase: PI2015_1494, PI2015_2104.
  Dhurrin => (S)-4-Hydroxymandelonitrile. Dhurrin + H2O <=> (S)-4-Hydroxymandelonitrile + beta-D-Glucose (R10035, EC 3.2.1.21). Catalysed by beta-glucosidase: PI2015_0693, PI2015_2468; beta-glucosidase: PI2015_0691.
  Prunasin => Mandelonitrile. Prunasin + H2O <=> Mandelonitrile + D-Glucose (R02558, EC 3.2.1.21). Catalysed by beta-glucosidase: PI2015_0693, PI2015_2468; beta-glucosidase: PI2015_0691.
  Amygdalin => Prunasin. Prunasin + D-Glucose <=> Amygdalin + H2O (R02985, EC 3.2.1.21). Catalysed by beta-glucosidase: PI2015_0693, PI2015_2468; beta-glucosidase: PI2015_0691.
  Lotaustralin => (2R)-2-Hydroxy-2-methylbutanenitrile. Lotaustralin + H2O <=> (2R)-2-Hydroxy-2-methylbutanenitrile + beta-D-Glucose (R10039, EC 3.2.1.21). Catalysed by beta-glucosidase: PI2015_0693, PI2015_2468; beta-glucosidase: PI2015_0691.
  Linamarin => Acetone cyanohydrin. Linamarin + H2O <=> Acetone cyanohydrin + beta-D-Glucose (R10040, EC 3.2.1.21). Catalysed by beta-glucosidase: PI2015_0693, PI2015_2468; beta-glucosidase: PI2015_0691.
